Regulon: Medtr3g111680 targets
Species: Medicago truncatula
Database: PlantRegMap
Method: promoter scan with the factor's binding motif, no further support

Genes with the motif in their promoter (891):
Medtr0006s0240, Medtr0014s0350, Medtr0019s0110, Medtr0023s0260, Medtr0027s0180, Medtr0036s0240, Medtr0052s0130, Medtr0055s0110, Medtr0064s0010, Medtr0082s0030, Medtr0082s0140, Medtr0083s0120, Medtr0095s0110, Medtr0105s0070, Medtr0108s0020, Medtr0139s0020, Medtr0148s0110, Medtr0151s0010, Medtr0152s0090, Medtr0155s0050, Medtr0199s0020, Medtr0202s0040, Medtr0219s0050, Medtr0240s0050, Medtr0268s0020,
Medtr0274s0010, Medtr0286s0050, Medtr0287s0050, Medtr0317s0050, Medtr0337s0020, Medtr0339s0020, Medtr0353s0020, Medtr0376s0030, Medtr0376s0040, Medtr0378s0020, Medtr0426s0010, Medtr0449s0040, Medtr0457s0020, Medtr0492s0020, Medtr0543s0010, Medtr0556s0030, Medtr0631s0010, Medtr0653s0040, Medtr0684s0010, Medtr0684s0020, Medtr0777s0020, Medtr0818s0040, Medtr0837s0010, Medtr0896s0010, Medtr0976s0010,
Medtr1055s0010, Medtr1082s0020, Medtr1094s0010, Medtr1101s0010, Medtr1183s0010, Medtr1209s0010, Medtr1277s0010, Medtr1279s0010, Medtr1304s0010, Medtr1309s0010, Medtr1463s0010, Medtr1516s0010, Medtr1523s0010, Medtr1529s0010, Medtr1534s0010, Medtr1548s0010, Medtr1569s0010, Medtr1579s0020, Medtr1599s0020, Medtr1728s0010, Medtr1735s0010, Medtr1757s0010, Medtr1759s0010, Medtr1781s0010, Medtr1856s0010,
Medtr1906s0010, Medtr1976s0010, Medtr1g007740, Medtr1g008120, Medtr1g009220, Medtr1g009400, Medtr1g012980, Medtr1g014310, Medtr1g015240, Medtr1g017940, Medtr1g021730, Medtr1g021875, Medtr1g022005, Medtr1g022250, Medtr1g022325, Medtr1g022330, Medtr1g023770, Medtr1g025460, Medtr1g025530, Medtr1g026100, Medtr1g026940, Medtr1g026950, Medtr1g027580, Medtr1g028180, Medtr1g029010,
Medtr1g030450, Medtr1g031590, Medtr1g033110, Medtr1g036610, Medtr1g036680, Medtr1g037340, Medtr1g038290, Medtr1g038820, Medtr1g041435, Medtr1g041685, Medtr1g043000, Medtr1g043730, Medtr1g043830, Medtr1g043840, Medtr1g044650, Medtr1g045930, Medtr1g048060, Medtr1g050385, Medtr1g050508, Medtr1g050570, Medtr1g051855, Medtr1g052210, Medtr1g052955, Medtr1g053190, Medtr1g053270,
Medtr1g054300, Medtr1g059270, Medtr1g059580, Medtr1g060910, Medtr1g061250, Medtr1g061540, Medtr1g061730, Medtr1g062630, Medtr1g063300, Medtr1g063370, Medtr1g067340, Medtr1g068650, Medtr1g069165, Medtr1g069405, Medtr1g070120, Medtr1g073500, Medtr1g073800, Medtr1g074130, Medtr1g074380, Medtr1g075680, Medtr1g077280, Medtr1g077670, Medtr1g078030, Medtr1g078210, Medtr1g080020,
Medtr1g080472, Medtr1g080810, Medtr1g082760, Medtr1g083670, Medtr1g086270, Medtr1g086340, Medtr1g087330, Medtr1g088180, Medtr1g088250, Medtr1g088870, Medtr1g090723, Medtr1g092870, Medtr1g094285, Medtr1g094980, Medtr1g095680, Medtr1g096890, Medtr1g097510, Medtr1g098960, Medtr1g099825, Medtr1g100727, Medtr1g102070, Medtr1g102335, Medtr1g102500, Medtr1g102520, Medtr1g102590,
Medtr1g102920, Medtr1g103450, Medtr1g104980, Medtr1g106885, Medtr1g107475, Medtr1g109240, Medtr1g110090, Medtr1g110910, Medtr1g111180, Medtr1g113050, Medtr1g116660, Medtr2002s0010, Medtr2051s0010, Medtr2110s0010, Medtr2g005500, Medtr2g007400, Medtr2g007740, Medtr2g008170, Medtr2g008220, Medtr2g009710, Medtr2g010330, Medtr2g011570, Medtr2g013060, Medtr2g014880, Medtr2g018580,
Medtr2g020675, Medtr2g021200, Medtr2g023150, Medtr2g024290, Medtr2g025455, Medtr2g026630, Medtr2g027110, Medtr2g027200, Medtr2g027300, Medtr2g028470, Medtr2g029120, Medtr2g029815, Medtr2g030020, Medtr2g030460, Medtr2g033370, Medtr2g034065, Medtr2g035430, Medtr2g035820, Medtr2g035990, Medtr2g036020, Medtr2g036890, Medtr2g038230, Medtr2g040060, Medtr2g041190, Medtr2g042540,
Medtr2g043040, Medtr2g043890, Medtr2g045045, Medtr2g045305, Medtr2g046590, Medtr2g048390, Medtr2g048830, Medtr2g048860, Medtr2g054660, Medtr2g059540, Medtr2g060720, Medtr2g060740, Medtr2g061730, Medtr2g061740, Medtr2g061750, Medtr2g063620, Medtr2g064440, Medtr2g066270, Medtr2g068890, Medtr2g070160, Medtr2g073240, Medtr2g076920, Medtr2g078810, Medtr2g079430, Medtr2g079560,
Medtr2g079700, Medtr2g081050, Medtr2g081080, Medtr2g082060, Medtr2g082185, Medtr2g084805, Medtr2g085005, Medtr2g085015, Medtr2g086150, Medtr2g086270, Medtr2g086830, Medtr2g086880, Medtr2g087285, Medtr2g090480, Medtr2g091170, Medtr2g094160, Medtr2g094990, Medtr2g095830, Medtr2g098015, Medtr2g099820, Medtr2g101983, Medtr2g101990, Medtr2g102283, Medtr2g102480, Medtr2g104920,
Medtr2g436300, Medtr2g436540, Medtr2g438830, Medtr2g449910, Medtr2g450380, Medtr2g451430, Medtr2g461780, Medtr2g461970, Medtr3g005100, Medtr3g007490, Medtr3g007710, Medtr3g007880, Medtr3g009310, Medtr3g010970, Medtr3g010980, Medtr3g012500, Medtr3g013500, Medtr3g013790, Medtr3g013860, Medtr3g014540, Medtr3g020820, Medtr3g021205, Medtr3g023870, Medtr3g024130, Medtr3g027120,
Medtr3g027470, Medtr3g028460, Medtr3g034660, Medtr3g037450, Medtr3g037490, Medtr3g037580, Medtr3g040410, Medtr3g040430, Medtr3g041730, Medtr3g047380, Medtr3g050340, Medtr3g050960, Medtr3g051530, Medtr3g052850, Medtr3g053160, Medtr3g053270, Medtr3g053790, Medtr3g056585, Medtr3g056705, Medtr3g058480, Medtr3g062470, Medtr3g064650, Medtr3g065605, Medtr3g065890, Medtr3g067695,
Medtr3g068025, Medtr3g070160, Medtr3g070430, Medtr3g071340, Medtr3g071560, Medtr3g071790, Medtr3g072180, Medtr3g072360, Medtr3g072363, Medtr3g074670, Medtr3g079550, Medtr3g080455, Medtr3g080470, Medtr3g080830, Medtr3g083050, Medtr3g083285, Medtr3g086370, Medtr3g086580, Medtr3g087310, Medtr3g087930, Medtr3g088650, Medtr3g089890, Medtr3g090180, Medtr3g090920, Medtr3g093470,
Medtr3g095130, Medtr3g097080, Medtr3g097390, Medtr3g098290, Medtr3g098750, Medtr3g099030, Medtr3g100690, Medtr3g101320, Medtr3g101370, Medtr3g101750, Medtr3g105590, Medtr3g105950, Medtr3g106130, Medtr3g107717, Medtr3g107980, Medtr3g108300, Medtr3g109430, Medtr3g109440, Medtr3g110202, Medtr3g112060, Medtr3g114160, Medtr3g115900, Medtr3g116030, Medtr3g116440, Medtr3g116595,
Medtr3g116760, Medtr3g116950, Medtr3g116960, Medtr3g117530, Medtr3g117650, Medtr3g117680, Medtr3g117890, Medtr3g434780, Medtr3g435430, Medtr3g448960, Medtr3g450670, Medtr3g450690, Medtr3g451170, Medtr3g451230, Medtr3g452270, Medtr3g452310, Medtr3g463170, Medtr3g464000, Medtr3g464660, Medtr3g465280, Medtr3g465510, Medtr4g005330, Medtr4g006390, Medtr4g006840, Medtr4g007850,
Medtr4g010060, Medtr4g010650, Medtr4g011280, Medtr4g012960, Medtr4g012970, Medtr4g013240, Medtr4g021037, Medtr4g023750, Medtr4g026050, Medtr4g026060, Medtr4g026500, Medtr4g027245, Medtr4g031400, Medtr4g031410, Medtr4g031500, Medtr4g031755, Medtr4g032660, Medtr4g032905, Medtr4g032995, Medtr4g033205, Medtr4g036980, Medtr4g046013, Medtr4g048070, Medtr4g048580, Medtr4g049480,
Medtr4g051093, Medtr4g051625, Medtr4g051702, Medtr4g052840, Medtr4g053360, Medtr4g053655, Medtr4g054240, Medtr4g055650, Medtr4g056340, Medtr4g058025, Medtr4g058710, Medtr4g060050, Medtr4g064005, Medtr4g066100, Medtr4g066380, Medtr4g067340, Medtr4g069680, Medtr4g069960, Medtr4g070200, Medtr4g073750, Medtr4g074140, Medtr4g074460, Medtr4g074930, Medtr4g075095, Medtr4g076080,
Medtr4g078860, Medtr4g079330, Medtr4g079390, Medtr4g081480, Medtr4g082265, Medtr4g082330, Medtr4g082335, Medtr4g082340, Medtr4g082980, Medtr4g085930, Medtr4g087240, Medtr4g087560, Medtr4g088800, Medtr4g088930, Medtr4g089040, Medtr4g092010, Medtr4g094040, Medtr4g094050, Medtr4g094060, Medtr4g094232, Medtr4g094370, Medtr4g094725, Medtr4g095370, Medtr4g095490, Medtr4g095720,
Medtr4g096870, Medtr4g098850, Medtr4g106480, Medtr4g107940, Medtr4g108140, Medtr4g108280, Medtr4g108650, Medtr4g109010, Medtr4g109130, Medtr4g109610, Medtr4g112340, Medtr4g113870, Medtr4g114770, Medtr4g114785, Medtr4g115160, Medtr4g115510, Medtr4g115580, Medtr4g115610, Medtr4g116570, Medtr4g117990, Medtr4g118590, Medtr4g120130, Medtr4g120340, Medtr4g120720, Medtr4g122635,
Medtr4g122920, Medtr4g124470, Medtr4g125530, Medtr4g129455, Medtr4g129770, Medtr4g130620, Medtr4g132910, Medtr4g132940, Medtr4g132963, Medtr4g133000, Medtr4g134250, Medtr4g134270, Medtr5g005030, Medtr5g006070, Medtr5g006240, Medtr5g007360, Medtr5g007750, Medtr5g007880, Medtr5g010090, Medtr5g012850, Medtr5g012920, Medtr5g013230, Medtr5g014520, Medtr5g014860, Medtr5g015170,
Medtr5g015350, Medtr5g015950, Medtr5g016590, Medtr5g019300, Medtr5g019870, Medtr5g020180, Medtr5g020300, Medtr5g020480, Medtr5g021090, Medtr5g022590, Medtr5g023680, Medtr5g023980, Medtr5g025290, Medtr5g025310, Medtr5g027350, Medtr5g027520, Medtr5g027940, Medtr5g029120, Medtr5g029230, Medtr5g029650, Medtr5g029990, Medtr5g030170, Medtr5g033260, Medtr5g034430, Medtr5g037190,
Medtr5g037200, Medtr5g037590, Medtr5g037630, Medtr5g038130, Medtr5g039690, Medtr5g040170, Medtr5g040360, Medtr5g041320, Medtr5g042010, Medtr5g043790, Medtr5g047580, Medtr5g049800, Medtr5g053290, Medtr5g055880, Medtr5g056650, Medtr5g056670, Medtr5g060750, Medtr5g061460, Medtr5g061560, Medtr5g062945, Medtr5g065270, Medtr5g065700, Medtr5g066990, Medtr5g067510, Medtr5g067740,
Medtr5g070610, Medtr5g072040, Medtr5g072475, Medtr5g073270, Medtr5g074870, Medtr5g075110, Medtr5g076090, Medtr5g076590, Medtr5g078235, Medtr5g080010, Medtr5g083050, Medtr5g083120, Medtr5g083150, Medtr5g083590, Medtr5g084550, Medtr5g085760, Medtr5g087090, Medtr5g087410, Medtr5g089765, Medtr5g093640, Medtr5g095140, Medtr5g095980, Medtr5g096593, Medtr5g097080, Medtr5g097190,
Medtr5g097320, Medtr5g097970, Medtr5g098270, Medtr5g098630, Medtr5g098730, Medtr5g460900, Medtr5g464700, Medtr6g003940, Medtr6g004570, Medtr6g006340, Medtr6g007040, Medtr6g007160, Medtr6g007205, Medtr6g007887, Medtr6g007897, Medtr6g008015, Medtr6g012130, Medtr6g014345, Medtr6g014820, Medtr6g015385, Medtr6g015390, Medtr6g016000, Medtr6g016270, Medtr6g017105, Medtr6g027670,
Medtr6g032820, Medtr6g032970, Medtr6g033435, Medtr6g033495, Medtr6g034285, Medtr6g034945, Medtr6g037570, Medtr6g038330, Medtr6g038600, Medtr6g039440, Medtr6g043150, Medtr6g044110, Medtr6g045030, Medtr6g045260, Medtr6g045317, Medtr6g047550, Medtr6g047570, Medtr6g049090, Medtr6g052190, Medtr6g052260, Medtr6g052340, Medtr6g053030, Medtr6g053040, Medtr6g059690, Medtr6g059730,
Medtr6g066190, Medtr6g066280, Medtr6g069510, Medtr6g074610, Medtr6g074890, Medtr6g077460, Medtr6g084450, Medtr6g086170, Medtr6g086300, Medtr6g086590, Medtr6g087790, Medtr6g088660, Medtr6g088795, Medtr6g091930, Medtr6g092225, Medtr6g452880, Medtr6g452920, Medtr6g462630, Medtr6g471100, Medtr6g477770, Medtr6g488040, Medtr7g005475, Medtr7g009250, Medtr7g009700, Medtr7g012870,
Medtr7g013110, Medtr7g014415, Medtr7g015700, Medtr7g015750, Medtr7g017430, Medtr7g018320, Medtr7g019160, Medtr7g021040, Medtr7g022420, Medtr7g022630, Medtr7g023030, Medtr7g024420, Medtr7g025080, Medtr7g026120, Medtr7g026215, Medtr7g027663, Medtr7g028380, Medtr7g028482, Medtr7g029445, Medtr7g033540, Medtr7g033685, Medtr7g033690, Medtr7g034425, Medtr7g035245, Medtr7g035455,
Medtr7g037560, Medtr7g039450, Medtr7g051040, Medtr7g056647, Medtr7g059395, Medtr7g060680, Medtr7g061220, Medtr7g064870, Medtr7g065205, Medtr7g065230, Medtr7g065260, Medtr7g065720, Medtr7g065840, Medtr7g066220, Medtr7g068520, Medtr7g068940, Medtr7g070240, Medtr7g070280, Medtr7g072120, Medtr7g072310, Medtr7g075910, Medtr7g075960, Medtr7g076540, Medtr7g077313, Medtr7g078150,
Medtr7g078520, Medtr7g079640, Medtr7g081140, Medtr7g081795, Medtr7g082240, Medtr7g082590, Medtr7g082700, Medtr7g082740, Medtr7g084310, Medtr7g087190, Medtr7g087570, Medtr7g087900, Medtr7g087980, Medtr7g087990, Medtr7g088510, Medtr7g090670, Medtr7g091470, Medtr7g092570, Medtr7g092740, Medtr7g093160, Medtr7g093170, Medtr7g094220, Medtr7g095110, Medtr7g096780, Medtr7g098590,
Medtr7g098700, Medtr7g098860, Medtr7g099450, Medtr7g099890, Medtr7g099950, Medtr7g100570, Medtr7g104490, Medtr7g104785, Medtr7g104790, Medtr7g106330, Medtr7g106370, Medtr7g106580, Medtr7g106850, Medtr7g107160, Medtr7g108490, Medtr7g108500, Medtr7g109070, Medtr7g109520, Medtr7g110440, Medtr7g110600, Medtr7g111850, Medtr7g112850, Medtr7g112860, Medtr7g113230, Medtr7g114320,
Medtr7g114790, Medtr7g116580, Medtr7g116680, Medtr7g118040, Medtr7g446270, Medtr7g451180, Medtr7g461350, Medtr7g490340, Medtr7g490350, Medtr7g498320, Medtr8g006815, Medtr8g006860, Medtr8g007020, Medtr8g007035, Medtr8g007220, Medtr8g007590, Medtr8g013930, Medtr8g015550, Medtr8g016330, Medtr8g016985, Medtr8g018280, Medtr8g019400, Medtr8g020900, Medtr8g021225, Medtr8g022820,
Medtr8g023218, Medtr8g024640, Medtr8g028825, Medtr8g031440, Medtr8g031940, Medtr8g032250, Medtr8g032540, Medtr8g036200, Medtr8g036690, Medtr8g036940, Medtr8g038340, Medtr8g040050, Medtr8g040390, Medtr8g040430, Medtr8g040640, Medtr8g040740, Medtr8g044140, Medtr8g046295, Medtr8g055930, Medtr8g059435, Medtr8g059560, Medtr8g059570, Medtr8g061030, Medtr8g061110, Medtr8g062130,
Medtr8g062420, Medtr8g063060, Medtr8g064760, Medtr8g065990, Medtr8g066093, Medtr8g066785, Medtr8g066790, Medtr8g068340, Medtr8g069390, Medtr8g069920, Medtr8g070950, Medtr8g072140, Medtr8g073100, Medtr8g075250, Medtr8g078170, Medtr8g078840, Medtr8g079495, Medtr8g079690, Medtr8g080770, Medtr8g081620, Medtr8g085370, Medtr8g087000, Medtr8g088020, Medtr8g088830, Medtr8g089940,
Medtr8g090315, Medtr8g090320, Medtr8g091265, Medtr8g092460, Medtr8g092950, Medtr8g093850, Medtr8g094540, Medtr8g094580, Medtr8g094800, Medtr8g095210, Medtr8g096290, Medtr8g096470, Medtr8g098265, Medtr8g098695, Medtr8g098805, Medtr8g099575, Medtr8g099820, Medtr8g101990, Medtr8g102930, Medtr8g103320, Medtr8g104310, Medtr8g104420, Medtr8g104430, Medtr8g105190, Medtr8g106030,
Medtr8g106140, Medtr8g106220, Medtr8g106630, Medtr8g106660, Medtr8g107280, Medtr8g107740, Medtr8g445680, Medtr8g446750, Medtr8g446830, Medtr8g463210, Medtr8g463920, Medtr8g465320, Medtr8g468240, Medtr8g469050, Medtr8g469470, Medtr8g469540
